A KEGG organism pathway
Organism: Flavobacterium arcticum (Prokaryotes > Bacteria > Bacteroidota > Flavobacterium)
Derived from the reference map by orthology, which does not show that the pathway is active here.

## Reaction sequence 1
(1) Acetyl-CoA + Oxaloacetate <=> Citrate. Citrate + CoA <=> Acetyl-CoA + H2O + Oxaloacetate (R00351, EC 2.3.3.1). Catalysed by citrate synthase: DVK85_02630.
(2) Citrate <=> Isocitrate. Citrate <=> cis-Aconitate + H2O (R01325, EC 4.2.1.3). Catalysed by aconitate hydratase: DVK85_00530. Then: Isocitrate <=> cis-Aconitate + H2O (R01900, EC 4.2.1.3). Catalysed by aconitate hydratase: DVK85_00530. Alternatively: Citrate <=> Isocitrate (R01324, EC 4.2.1.3). Catalysed by aconitate hydratase: DVK85_00530.
(3) Isocitrate => 2-Oxoglutarate. Isocitrate + NADP+ <=> Oxalosuccinate + NADPH + H+ (R01899, EC 1.1.1.42). Catalysed by isocitrate dehydrogenase: DVK85_10635. Then: Oxalosuccinate <=> 2-Oxoglutarate + CO2 (R00268, EC 1.1.1.42). Catalysed by isocitrate dehydrogenase: DVK85_10635. Alternatively: Isocitrate + NADP+ <=> 2-Oxoglutarate + CO2 + NADPH + H+ (R00267, EC 1.1.1.42). Catalysed by isocitrate dehydrogenase: DVK85_10635.
(4) 2-Oxoglutarate + Enzyme N6-(lipoyl)lysine => [Dihydrolipoyllysine-residue succinyltransferase] S-succinyldihydrolipoyllysine. 2-Oxoglutarate + Thiamin diphosphate <=> 3-Carboxy-1-hydroxypropyl-ThPP + CO2 (R00621, EC 1.2.4.2). Catalysed by 2-oxoglutarate dehydrogenase E1 component: DVK85_04350. Then: 3-Carboxy-1-hydroxypropyl-ThPP + Enzyme N6-(lipoyl)lysine <=> [Dihydrolipoyllysine-residue succinyltransferase] S-succinyldihydrolipoyllysine + Thiamin diphosphate (R03316, EC 1.2.4.2). Catalysed by 2-oxoglutarate dehydrogenase E1 component: DVK85_04350. Alternatively: 2-Oxoglutarate + Enzyme N6-(lipoyl)lysine <=> [Dihydrolipoyllysine-residue succinyltransferase] S-succinyldihydrolipoyllysine + CO2 (R01700, EC 1.2.4.2). Catalysed by 2-oxoglutarate dehydrogenase E1 component: DVK85_04350.
(5) [Dihydrolipoyllysine-residue succinyltransferase] S-succinyldihydrolipoyllysine <=> Succinyl-CoA + Enzyme N6-(dihydrolipoyl)lysine. Succinyl-CoA + Enzyme N6-(dihydrolipoyl)lysine <=> CoA + [Dihydrolipoyllysine-residue succinyltransferase] S-succinyldihydrolipoyllysine (R02570, EC 2.3.1.61). Catalysed by 2-oxoglutarate dehydrogenase E2 component (dihydrolipoamide succinyltransferase): DVK85_00230, DVK85_04345.
(6) Enzyme N6-(dihydrolipoyl)lysine <=> Enzyme N6-(lipoyl)lysine. Enzyme N6-(dihydrolipoyl)lysine + NAD+ <=> Enzyme N6-(lipoyl)lysine + NADH + H+ (R07618, EC 1.8.1.4). Catalysed by dihydrolipoyl dehydrogenase: lpdA (DVK85_09505), lpdA (DVK85_09795).
(7) Succinyl-CoA <=> Succinate. ATP + Succinate + CoA <=> ADP + Orthophosphate + Succinyl-CoA (R00405, EC 6.2.1.5). Catalysed by succinyl-CoA synthetase alpha subunit: DVK85_10265; succinyl-CoA synthetase beta subunit: DVK85_10145. Alternatively: Succinyl-CoA + Acetate <=> Acetyl-CoA + Succinate (R10343, EC 2.8.3.18). Catalysed by succinyl-CoA:acetate CoA-transferase: DVK85_10940.
(8) Succinate <=> Fumarate. Quinone + Succinate <=> Hydroquinone + Fumarate (R02164, EC 1.3.5.1). Catalysed by succinate dehydrogenase flavoprotein subunit: DVK85_07115; succinate dehydrogenase iron-sulfur subunit: DVK85_07120; succinate dehydrogenase cytochrome b subunit: DVK85_07110.
(9) Fumarate <=> (S)-Malate. (S)-Malate <=> Fumarate + H2O (R01082, EC 4.2.1.2). Catalysed by fumarate hydratase, class II: fumC (DVK85_09575).
(10) (S)-Malate => Oxaloacetate. (S)-Malate + NAD+ <=> Oxaloacetate + NADH + H+ (R00342, EC 1.1.1.37). Catalysed by malate dehydrogenase: mdh (DVK85_12090). Alternatively: (S)-Malate + Quinone <=> Oxaloacetate + Hydroquinone (R00361, EC 1.1.5.4). Catalysed by malate dehydrogenase (quinone): DVK85_12340.

## Reaction sequence 2
(1) Pyruvate + Thiamin diphosphate => 2-(alpha-Hydroxyethyl)thiamine diphosphate. Pyruvate + Thiamin diphosphate <=> 2-(alpha-Hydroxyethyl)thiamine diphosphate + CO2 (R00014, EC 1.2.4.1). Catalysed by pyruvate dehydrogenase E1 component subunit alpha: pdhA (DVK85_01815); pyruvate dehydrogenase E1 component subunit beta: DVK85_03375.
(2) 2-(alpha-Hydroxyethyl)thiamine diphosphate + Enzyme N6-(lipoyl)lysine <=> [Dihydrolipoyllysine-residue acetyltransferase] S-acetyldihydrolipoyllysine + Thiamin diphosphate (R03270, EC 1.2.4.1). Catalysed by pyruvate dehydrogenase E1 component subunit alpha: pdhA; pyruvate dehydrogenase E1 component subunit beta: DVK85_03375.
(3) [Dihydrolipoyllysine-residue acetyltransferase] S-acetyldihydrolipoyllysine <=> Acetyl-CoA + Enzyme N6-(dihydrolipoyl)lysine. Acetyl-CoA + Enzyme N6-(dihydrolipoyl)lysine <=> CoA + [Dihydrolipoyllysine-residue acetyltransferase] S-acetyldihydrolipoyllysine (R02569, EC 2.3.1.12). Catalysed by pyruvate dehydrogenase E2 component (dihydrolipoyllysine-residue acetyltransferase): DVK85_01810.
Alternative to steps 1-3: Pyruvate => Acetyl-CoA. Pyruvate + CoA + NAD+ <=> Acetyl-CoA + CO2 + NADH + H+ (R00209, EC 1.2.1.104). Catalysed by pyruvate dehydrogenase E1 component subunit alpha: pdhA; pyruvate dehydrogenase E1 component subunit beta: DVK85_03375; dihydrolipoyl dehydrogenase: lpdA; pyruvate dehydrogenase E2 component (dihydrolipoyllysine-residue acetyltransferase): DVK85_01810.
(4) Enzyme N6-(dihydrolipoyl)lysine <=> Enzyme N6-(lipoyl)lysine. Reaction R07618 (lpdA), as in step 6 of reaction sequence 1.

## Further reactions
Oxaloacetate => Phosphoenolpyruvate. ATP + Oxaloacetate <=> ADP + Phosphoenolpyruvate + CO2 (R00341, EC 4.1.1.49). Catalysed by phosphoenolpyruvate carboxykinase (ATP): pckA (DVK85_04145).

The pathway described above: Citrate cycle (TCA cycle) - Flavobacterium arcticum
KEGG pathway fat00020
Class: Metabolism > Carbohydrate metabolism

## Modules complete in this genome
Citrate cycle, first carbon oxidation, oxaloacetate => 2-oxoglutarate (M00010)
Citrate cycle, second carbon oxidation, 2-oxoglutarate => oxaloacetate (M00011)
Gluconeogenesis, oxaloacetate => fructose-6P (M00003)
Citrate cycle (TCA cycle, Krebs cycle) (M00009)
Pyruvate oxidation, pyruvate => acetyl-CoA (M00307)
